Acetyl-CoA biosynthesis in Cryobacterium arcticum

Class: Metabolic intermediate biosynthesis. Proteins placed by automatic annotation (unreviewed entries).

Sub-pathway: acetyl-CoA from acetate
Step 1 of 2: acetate kinase (EC 2.7.2.1). Genes: ackA (PA27867_0431, A0A1B1BFW2), ackA (CTB96_09280, A0A317ZRH8)
  acetate + ATP = acetyl phosphate + ADP [RHEA:11352]
Step 2 of 2: phosphate acetyltransferase (EC 2.3.1.8). Genes: PA27867_0430 (A0A1B1BFP0), CTB96_09285 (A0A317ZRH4)
  acetyl-CoA + phosphate = acetyl phosphate + CoA [RHEA:19521]
